Ubiquinone biosynthesis in Magnetospirillum moscoviense

Class: Cofactor biosynthesis. Proteins placed by automatic annotation (unreviewed entries).

Member: 4-hydroxybenzoate polyprenyltransferase (EC 2.5.1.39). Genes: ubiA (A6A05_09525, A0A178MUF9)
  all-trans-octaprenyl diphosphate + 4-hydroxybenzoate = 4-hydroxy-3-(all-trans-octaprenyl)benzoate + diphosphate [RHEA:27782]
Member: 2-methoxy-6-polyprenyl-1,4-benzoquinol methylase (EC 2.1.1.201); demethylmenaquinone methyltransferase (EC 2.1.1.163). Genes: ubiE (A6A05_03535, A0A178MGV0), ubiE (A6A05_18650, A0A178MZC0)
  a 2-methoxy-6-(all-trans-polyprenyl)benzene-1,4-diol + S-adenosyl-L-methionine = a 5-methoxy-2-methyl-3-(all-trans-polyprenyl)benzene-1,4-diol + S-adenosyl-L-homocysteine + H(+) [RHEA:28286]
  a 2-demethylmenaquinol + S-adenosyl-L-methionine = a menaquinol + S-adenosyl-L-homocysteine + H(+) [RHEA:42640]
Member: 3-demethylubiquinol 3-O-methyltransferase (EC 2.1.1.64); 2-polyprenyl-6-hydroxyphenol methylase (EC 2.1.1.222). Genes: ubiG (A6A05_04390, A0A178MBX2)
  a 3-demethylubiquinol + S-adenosyl-L-methionine = a ubiquinol + S-adenosyl-L-homocysteine + H(+) [RHEA:44380]
  a 3-(all-trans-polyprenyl)benzene-1,2-diol + S-adenosyl-L-methionine = a 2-methoxy-6-(all-trans-polyprenyl)phenol + S-adenosyl-L-homocysteine + H(+) [RHEA:31411]
Member: 3-demethoxyubiquinol 3-hydroxylase (EC 1.14.99.60). Genes: coq7 (A6A05_10940, A0A178MSS0)
  a 5-methoxy-2-methyl-3-(all-trans-polyprenyl)benzene-1,4-diol + AH2 + O2 = a 3-demethylubiquinol + A + H2O [RHEA:50908]
Other members. Genes: A6A05_13440 (A0A178MNP0), ubiV (A6A05_08780, A0A178MVC0), ubiU (A6A05_08775, A0A178MVW6), A6A05_18655 (A0A178N1G5)
